Cytoskeleton organisation > microtubular network > Kinesin microtubule-based motor protein activities > motor protein (Kinesin-7)
Eucalyptus grandis, MapMan bin assignment (PLAZA 5.0)

Identifier: 20.1.3.6
Parent bin: Cytoskeleton organisation > microtubular network > Kinesin microtubule-based motor protein activities

Genes assigned to this bin (9):
- Eucgr.A02254
- Eucgr.J02403
- LOC104418870 (kinesin-like protein KIN-7D, mitochondrial)
- LOC104418882 (kinesin-like protein KIN-7E)
- LOC104422745 (kinesin-like protein KIN-7G)
- LOC104425799 (kinesin-like protein NACK1)
- LOC104440057 (kinesin-like protein NACK2)
- LOC104446106 (kinesin-like protein KIN-7K, chloroplastic)
- LOC104449242 (kinesin-like protein KIN-7N)
